A KEGG organism pathway
Organism: Mycobacterium ulcerans (Prokaryotes > Bacteria > Actinomycetota > Mycobacterium)
Genes are placed on KEGG's reference pathway by orthology. The organism may not use every step.

Interactions and regulation (reference wiring, genes placed by orthology)
* MUL_2676 [sapM] inhibits 1-Phosphatidyl-1D-myo-inositol 3-phosphate by dephosphorylation.

Genes
* phoS3 (MUL_0437): phosphate-binding protein 3 precursor, PhoS3 [K02040]
* dnaK (MUL_0593): chaperone protein DnaK [K04043]
* esxU (MUL_0862): EsaT-6 like protein, EsxU [K14956]
* esxT (MUL_0863): EsaT-6 like protein, EsxT [K14956]
* groEL1 (MUL_0886): 60 kDa chaperone (GroEL1) [K04077; EC 5.6.1.7]
* esxG (MUL_1209): EsaT-6 like protein EsxG [K14956]
* esxH (MUL_1210): EsaT-6 like protein EsxH [K14956]
* groEL2 (MUL_1393): 60 kDa chaperonin 2 GroEL2 [K04077; EC 5.6.1.7]
* esxP_1 (MUL_1455): EsaT-6 like protein EsxP_1 [K14956]
* esxN_1 (MUL_1456): EsaT-6 like protein EsxN_1 [K14956]
* lprG (MUL_1807): conserved lipoprotein LprG [K14954]
* esxR (MUL_2243): EsaT-6 family EsxR [K14956]
* phoS2_1 (MUL_2656): periplasmic phosphate-binding lipoprotein PhoS2_1 [K02040]
* MUL_2676: acid phosphatase [K21302; EC 3.1.3.64]
* pknG (MUL_2810): serine/threonine-protein kinase PknG [K14949; EC 2.7.11.1]
* esxN (MUL_3082): EsaT-6 like protein EsxN [K14956]
* esxM (MUL_3083): EsaT-6 like protein EsxM [K14956]
* dnaK1 (MUL_3422): chaperone protein DnaK1 [K04043]
* lprA (MUL_4015): lipoprotein LprA [K14955]
* MUL_4320: 19 kDa lipoprotein antigen precursor LpqH-like [K14953]
* lpqH (MUL_4389): 19 kDa lipoprotein antigen precursor LpqH [K14953]
* pstS2 (MUL_4437): periplasmic phosphate-binding lipoprotein PstS2 [K02040]
* phoS2 (MUL_4441): periplasmic phosphate-binding lipoprotein PhoS2 [K02040]
* esxP (MUL_4622): EsaT-6 like protein EsxP [K14956]
* esxN_2 (MUL_4623): EsaT-6 like protein EsxN_2 [K14956]
* MUL_5001: conserved hypothetical protein [K14952]
* esxE (MUL_5054): EsaT-6 like protein EsxE [K14956]
* esxF (MUL_5055): EsaT-6 like protein EsxF [K14956]

Compounds on the reference map, across all species
Calcium cation; Lipopolysaccharide; 1-Phosphatidyl-D-myo-inositol; Calcidiol; Calcitriol; 1-Phosphatidyl-1D-myo-inositol 3-phosphate; Sphingosine 1-phosphate; Trehalose-6,6'-dibehenate; Mycobacterial trehalose dimycolate; Lipomannan; Triacylated phosphatidyl-myo-inositol pentamannoside; Triacylated phosphatidyl-myo-inositol hexamannoside; Triacylated phosphatidyl-myo-inositol dimannoside; Tetraacylated phosphatidyl-myo-inositol dimannoside; Tetraacylated phosphatidyl-myo-inositol hexamannoside; Tetraacylated phosphatidyl-myo-inositol pentamannoside; Lipoarabinomannan; Mannose-capped lipoarabinomannan

Name of this pathway: Tuberculosis - Mycobacterium ulcerans
KEGG pathway mul05152
Class: Human Diseases > Infectious disease: bacterial

Tuberculosis, or TB, is an infectious disease caused by Mycobacterium tuberculosis. One third of the world's population is thought to be infected with TB. About 90% of those infected result in latent infections, and about 10% of latent infections develop active diseases when their immune system is impaired due to the age, other diseases such as AIDS or exposure to immunosuppressive drugs. TB is transmitted through the air and primarily attacks the lungs, then it can spread by the circulatory system to other parts of body. Once TB bacilli have entered the host by the respiratory route and infected macrophages in the lungs, they interfere with phagosomal maturation, antigen presentation, apoptosis and host immune system to establish persistent or latent infection.

Diseases
* Tuberculosis (H00342)

Related pathways
* Lipoarabinomannan (LAM) biosynthesis
